Alpha-ribazole biosynthesis in Xenorhabdus thuongxuanensis

Class: Nucleoside biosynthesis. Proteins placed by automatic annotation (unreviewed entries).

Sub-pathway: alpha-ribazole from 5,6-dimethylbenzimidazole
Step 1 of 2: nicotinate-nucleotide--dimethylbenzimidazole phosphoribosyltransferase (EC 2.4.2.21). Genes: cobT (Xentx_03142, A0A1Q5TR54)
  5,6-dimethylbenzimidazole + nicotinate beta-D-ribonucleotide = alpha-ribazole 5'-phosphate + nicotinate + H(+) [RHEA:11196]
